Organism: Caulobacter vibrioides OR37. Proteins placed by automatic annotation (unreviewed entries).

Sub-pathway: sulfite from sulfate
Step 1 of 3: sulfate adenylyltransferase (EC 2.7.7.4). Genes: cysD (OR37_01171, R0D2W1)
  sulfate + ATP + H(+) = adenosine 5'-phosphosulfate + diphosphate [RHEA:18133]
Step 1 of 3: sulfate adenylyltransferase (EC 2.7.7.4); adenylyl-sulfate kinase (EC 2.7.1.25). Genes: cysC (OR37_01172, R0EPJ4)
  sulfate + ATP + H(+) = adenosine 5'-phosphosulfate + diphosphate [RHEA:18133]
  adenosine 5'-phosphosulfate + ATP = 3'-phosphoadenylyl sulfate + ADP + H(+) [RHEA:24152]

Pathway: hydrogen sulfide biosynthesis (sulfur metabolism) in Caulobacter vibrioides OR37.
